# Riboflavin metabolism - Spiroplasma sp. NBRC 100390
KEGG pathway sprn00740
Organism: Spiroplasma sp. NBRC 100390 (Prokaryotes > Bacteria > Mycoplasmatota > Spiroplasma)
The steps and any description are KEGG's general ones. This genome's genes are matched to them by orthology.
Class: Metabolism > Metabolism of cofactors and vitamins

Reactions:
* 5-Amino-6-(5'-phospho-D-ribitylamino)uracil => 5-Amino-6-(1-D-ribitylamino)uracil. 5-Amino-6-(5'-phospho-D-ribitylamino)uracil + H2O <=> 5-Amino-6-(1-D-ribitylamino)uracil + Orthophosphate (R07280, EC 3.1.3.104). Catalysed by 5-amino-6-(5-phospho-D-ribitylamino)uracil phosphatase: S100390_v1c09140, S100390_v1c02950.
* Riboflavin => FMN. ATP + Riboflavin <=> ADP + FMN (R00549, EC 2.7.1.26). Catalysed by riboflavin kinase / FMN adenylyltransferase: ribC (S100390_v1c06520).
* FMN => FAD. ATP + FMN <=> Diphosphate + FAD (R00161, EC 2.7.7.2). Catalysed by riboflavin kinase / FMN adenylyltransferase: ribC.
